Protein modification > targeting peptide maturation > plastid > plastidic signal peptidase (PLSP/TPP)
Musa acuminata, MapMan bin assignment (PLAZA 5.0)

Identifier: 18.11.3.4
Parent bin: Protein modification > targeting peptide maturation > plastid

Genes assigned to this bin (5):
Ma07_g08190, Ma10_g28590, Ma11_g10270, Ma09_g27120, Ma06_g15550
